Pathway: Valine, leucine and isoleucine biosynthesis - Tenacibaculum vairaonense
KEGG pathway tvai00290
Organism: Tenacibaculum vairaonense (Prokaryotes > Bacteria > Bacteroidota > Tenacibaculum)
Projected from a reference pathway through KEGG orthologs, so not all of it need apply to this organism.
Only part of this genome's gene assignments is listed here.
Class: Metabolism > Amino acid metabolism

[Isoleucine biosynthesis, threonine => 2-oxobutanoate => isoleucine (module M00570, complete in this genome)]
(1) L-Threonine => 2-Oxobutanoate. L-Threonine <=> 2-Oxobutanoate + Ammonia (R00996, EC 4.3.1.19). Catalysed by threonine dehydratase: ilvA (T19A02B_1648).
(2) 2-Oxobutanoate => (S)-2-Aceto-2-hydroxybutanoate. Reaction R08648.
(3) (S)-2-Aceto-2-hydroxybutanoate <=> (R)-3-Hydroxy-3-methyl-2-oxopentanoate (R05069, EC 1.1.1.86). Catalysed by ketol-acid reductoisomerase: ilvC (T19A02B_1649).
(4) (R)-3-Hydroxy-3-methyl-2-oxopentanoate <=> (R)-2,3-Dihydroxy-3-methylpentanoate. (R)-2,3-Dihydroxy-3-methylpentanoate + NADP+ <=> (R)-3-Hydroxy-3-methyl-2-oxopentanoate + NADPH + H+ (R05068, EC 1.1.1.86). Catalysed by ketol-acid reductoisomerase: ilvC.
(5) (R)-2,3-Dihydroxy-3-methylpentanoate => (S)-3-Methyl-2-oxopentanoic acid. (R)-2,3-Dihydroxy-3-methylpentanoate <=> (S)-3-Methyl-2-oxopentanoic acid + H2O (R05070, EC 4.2.1.9). Catalysed by dihydroxy-acid dehydratase: ilvD (T19A02B_1652).
(6) (S)-3-Methyl-2-oxopentanoic acid => L-Isoleucine. L-Isoleucine + 2-Oxoglutarate <=> (S)-3-Methyl-2-oxopentanoic acid + L-Glutamate (R02199, EC 2.6.1.42). Catalysed by branched-chain amino acid aminotransferase: ilvE (T19A02B_3927), T19A02B_4179.

[Leucine biosynthesis, 2-oxoisovalerate => 2-oxoisocaproate (module M00432, complete in this genome)]
(1) 3-Methyl-2-oxobutanoic acid + Acetyl-CoA => alpha-Isopropylmalate. Reaction R01213.
(2) alpha-Isopropylmalate <=> (2R,3S)-3-Isopropylmalate. alpha-Isopropylmalate <=> 2-Isopropylmaleate + H2O (R03968, EC 4.2.1.33). Catalysed by 3-isopropylmalate/(R)-2-methylmalate dehydratase large subunit: leuC (T19A02B_1674); 3-isopropylmalate/(R)-2-methylmalate dehydratase small subunit: leuD (T19A02B_1673). Then: (2R,3S)-3-Isopropylmalate <=> 2-Isopropylmaleate + H2O (R04001, EC 4.2.1.33). Catalysed by 3-isopropylmalate/(R)-2-methylmalate dehydratase large subunit: leuC; 3-isopropylmalate/(R)-2-methylmalate dehydratase small subunit: leuD.
(3) (2R,3S)-3-Isopropylmalate => 4-Methyl-2-oxopentanoate. (2R,3S)-3-Isopropylmalate + NAD+ <=> (2S)-2-Isopropyl-3-oxosuccinate + NADH + H+ (R04426, EC 1.1.1.85). Catalysed by 3-isopropylmalate dehydrogenase: leuB (T19A02B_1672). Then: 4-Methyl-2-oxopentanoate + CO2 <=> (2S)-2-Isopropyl-3-oxosuccinate (R01652). Non-enzymatic.

[Valine/isoleucine biosynthesis, pyruvate => valine / 2-oxobutanoate => isoleucine (module M00019, partly present)]
(1) Pyruvate => (S)-2-Acetolactate. Reaction R00226.
(2) (S)-2-Acetolactate <=> 3-Hydroxy-3-methyl-2-oxobutanoic acid (R05071, EC 1.1.1.86). Catalysed by ketol-acid reductoisomerase: ilvC.
(3) 3-Hydroxy-3-methyl-2-oxobutanoic acid <=> (R)-2,3-Dihydroxy-3-methylbutanoate. (R)-2,3-Dihydroxy-3-methylbutanoate + NADP+ <=> 3-Hydroxy-3-methyl-2-oxobutanoic acid + NADPH + H+ (R04440, EC 1.1.1.86). Catalysed by ketol-acid reductoisomerase: ilvC.
  Alternative to steps 2-3: (S)-2-Acetolactate => (R)-2,3-Dihydroxy-3-methylbutanoate. (R)-2,3-Dihydroxy-3-methylbutanoate + NADP+ <=> (S)-2-Acetolactate + NADPH + H+ (R04439, EC 1.1.1.86). Catalysed by ketol-acid reductoisomerase: ilvC.
(4) (R)-2,3-Dihydroxy-3-methylbutanoate => 3-Methyl-2-oxobutanoic acid. (R)-2,3-Dihydroxy-3-methylbutanoate <=> 3-Methyl-2-oxobutanoic acid + H2O (R04441, EC 4.2.1.9). Catalysed by dihydroxy-acid dehydratase: ilvD.
(5) 3-Methyl-2-oxobutanoic acid => L-Valine. L-Valine + 2-Oxoglutarate <=> 3-Methyl-2-oxobutanoic acid + L-Glutamate (R01214, EC 2.6.1.42). Catalysed by branched-chain amino acid aminotransferase: ilvE, T19A02B_4179.
(6) New starting compound: 2-Oxobutanoate => (S)-2-Aceto-2-hydroxybutanoate. Reaction R08648.
(7) (S)-2-Aceto-2-hydroxybutanoate <=> (R)-3-Hydroxy-3-methyl-2-oxopentanoate. Reaction R05069 (ilvC), as in step 3 of module M00570.
(8) (R)-3-Hydroxy-3-methyl-2-oxopentanoate <=> (R)-2,3-Dihydroxy-3-methylpentanoate. Reaction R05068 (ilvC), as in step 4 of module M00570.
(9) (R)-2,3-Dihydroxy-3-methylpentanoate => (S)-3-Methyl-2-oxopentanoic acid. Reaction R05070 (ilvD), as in step 5 of module M00570.
(10) (S)-3-Methyl-2-oxopentanoic acid => L-Isoleucine. Reaction R02199 (ilvE, T19A02B_4179), as in step 6 of module M00570.

[Isoleucine biosynthesis, pyruvate => 2-oxobutanoate (module M00535, partly present)]
(1) Pyruvate => (R)-2-Methylmalate. Reaction R07399.
(2) (R)-2-Methylmalate => 2-Methylmaleate. (R)-2-Methylmalate <=> 2-Methylmaleate + H2O (R03896, EC 4.2.1.35). Catalysed by 3-isopropylmalate/(R)-2-methylmalate dehydratase large subunit: leuC; 3-isopropylmalate/(R)-2-methylmalate dehydratase small subunit: leuD.
(3) 2-Methylmaleate => D-erythro-3-Methylmalate. 2-Methylmaleate + H2O <=> D-erythro-3-Methylmalate (R03898, EC 4.2.1.35). Catalysed by 3-isopropylmalate/(R)-2-methylmalate dehydratase large subunit: leuC; 3-isopropylmalate/(R)-2-methylmalate dehydratase small subunit: leuD.
(4) D-erythro-3-Methylmalate => 2-Oxobutanoate. 2-Oxobutanoate + CO2 + NADH + H+ <=> D-erythro-3-Methylmalate + NAD+ (R00994, EC 1.1.1.85). Catalysed by 3-isopropylmalate dehydrogenase: leuB.

[Further reactions]
  L-Leucine <=> 4-Methyl-2-oxopentanoate. L-Leucine + 2-Oxoglutarate <=> 4-Methyl-2-oxopentanoate + L-Glutamate (R01090, EC 2.6.1.42). Catalysed by branched-chain amino acid aminotransferase: ilvE, T19A02B_4179.

[Modules complete in this genome]
  Isoleucine biosynthesis, threonine => 2-oxobutanoate => isoleucine (M00570)
  Leucine biosynthesis, 2-oxoisovalerate => 2-oxoisocaproate (M00432)
